EMBL GEMs Microbacterium aurum KACC 15219: Cell Envelope Biosynthesis
Organism: Microbacterium aurum KACC 15219
103 reactions and 36 genes.
The model file names no subsystems; reactions are grouped by the subsystem or pathway that their identifiers have in BiGG, VMH, KEGG or MetaCyc, so a group may be only a fragment of its pathway.

1. 3-oxoacyl-[acyl-carrier-protein] reductase (n-C4:0) (3OAR40), EC 1.1.1.100
   Acetoacetyl-ACP + H+ + Nicotinamide adenine dinucleotide phosphate - reduced <-> (3R)-3-Hydroxyacyl-[acyl-carrier protein] + Nicotinamide adenine dinucleotide phosphate  (cytosol)
   Genes: fabG or BOH66_RS04915 or BOH66_RS06240 or BOH66_RS16225 or WP_084201947.1

2. 3-hydroxyacyl-[acyl-carrier-protein] dehydratase (n-C4:0) (3HAD40), EC 4.2.1.58
   (3R)-3-Hydroxyacyl-[acyl-carrier protein] -> But-2-enoyl-[acyl-carrier protein] + H2O  (cytosol)

3. Enoyl-[acyl-carrier-protein] reductase (NADH) (n-C4:0) (EAR40x), EC 2.3.1.-
   But-2-enoyl-[acyl-carrier protein] + H+ + Nicotinamide adenine dinucleotide - reduced -> Butyryl-ACP (n-C4:0ACP) + Nicotinamide adenine dinucleotide  (cytosol)
   Genes: BOH66_RS04560

4. 3-oxoacyl-[acyl-carrier-protein] synthase (n-C6:0) (3OAS60), EC 2.3.1.86
   Butyryl-ACP (n-C4:0ACP) + H+ + Malonyl-[acyl-carrier protein] -> 3-Oxohexanoyl-[acyl-carrier protein] + Acyl carrier protein + CO2  (cytosol)
   Genes: BOH66_RS09625

5. 3-oxoacyl-[acyl-carrier-protein] reductase (n-C6:0) (3OAR60), EC 2.3.1.86
   3-Oxohexanoyl-[acyl-carrier protein] + H+ + Nicotinamide adenine dinucleotide phosphate - reduced <-> (R)-3-Hydroxyhexanoyl-[acyl-carrier protein] + Nicotinamide adenine dinucleotide phosphate  (cytosol)
   Genes: fabG or BOH66_RS04915 or BOH66_RS06240 or BOH66_RS16225 or WP_084201947.1

6. 3-hydroxyacyl-[acyl-carrier-protein] dehydratase (n-C6:0) (3HAD60), EC 4.2.1.59
   (R)-3-Hydroxyhexanoyl-[acyl-carrier protein] -> H2O + Trans-Hex-2-enoyl-[acyl-carrier protein]  (cytosol)

7. Enoyl-[acyl-carrier-protein] reductase (NADH) (n-C6:0) (EAR60x), EC 2.3.1.-
   H+ + Nicotinamide adenine dinucleotide - reduced + Trans-Hex-2-enoyl-[acyl-carrier protein] -> Hexanoyl-ACP (n-C6:0ACP) + Nicotinamide adenine dinucleotide  (cytosol)
   Genes: BOH66_RS04560

8. 3-oxoacyl-[acyl-carrier-protein] synthase (n-C8:0) (3OAS80), EC 2.3.1.86
   H+ + Hexanoyl-ACP (n-C6:0ACP) + Malonyl-[acyl-carrier protein] -> 3-Oxooctanoyl-[acyl-carrier protein] + Acyl carrier protein + CO2  (cytosol)
   Genes: BOH66_RS09625

9. 3-oxoacyl-[acyl-carrier-protein] reductase (n-C8:0) (3OAR80), EC 2.3.1.86
   3-Oxooctanoyl-[acyl-carrier protein] + H+ + Nicotinamide adenine dinucleotide phosphate - reduced <-> (R)-3-Hydroxyoctanoyl-[acyl-carrier protein] + Nicotinamide adenine dinucleotide phosphate  (cytosol)
   Genes: fabG or BOH66_RS04915 or BOH66_RS06240 or BOH66_RS16225 or WP_084201947.1

10. 3-hydroxyacyl-[acyl-carrier-protein] dehydratase (n-C8:0) (3HAD80), EC 4.2.1.59
   (R)-3-Hydroxyoctanoyl-[acyl-carrier protein] -> H2O + Trans-Oct-2-enoyl-[acyl-carrier protein]  (cytosol)

11. Enoyl-[acyl-carrier-protein] reductase (NADH) (n-C8:0) (EAR80x), EC 2.3.1.-
   H+ + Nicotinamide adenine dinucleotide - reduced + Trans-Oct-2-enoyl-[acyl-carrier protein] -> Nicotinamide adenine dinucleotide + Octanoyl-ACP (n-C8:0ACP)  (cytosol)
   Genes: BOH66_RS04560

12. 3-oxoacyl-[acyl-carrier-protein] synthase (n-C10:0) (3OAS100), EC 2.3.1.86
   H+ + Malonyl-[acyl-carrier protein] + Octanoyl-ACP (n-C8:0ACP) -> 3-Oxodecanoyl-[acyl-carrier protein] + Acyl carrier protein + CO2  (cytosol)
   Genes: BOH66_RS09625

13. 3-oxoacyl-[acyl-carrier-protein] reductase (n-C10:0) (3OAR100), EC 2.3.1.86
   3-Oxodecanoyl-[acyl-carrier protein] + H+ + Nicotinamide adenine dinucleotide phosphate - reduced <-> (R)-3-Hydroxydecanoyl-[acyl-carrier protein] + Nicotinamide adenine dinucleotide phosphate  (cytosol)
   Genes: fabG or BOH66_RS04915 or BOH66_RS06240 or BOH66_RS16225 or WP_084201947.1

14. 3-hydroxyacyl-[acyl-carrier-protein] dehydratase (n-C10:0) (3HAD100), EC 4.2.1.59
   (R)-3-Hydroxydecanoyl-[acyl-carrier protein] -> H2O + Trans-Dec-2-enoyl-[acyl-carrier protein]  (cytosol)

15. Enoyl-[acyl-carrier-protein] reductase (NADH) (n-C10:0) (EAR100x), EC 2.3.1.-
   H+ + Nicotinamide adenine dinucleotide - reduced + Trans-Dec-2-enoyl-[acyl-carrier protein] -> Decanoyl-ACP (n-C10:0ACP) + Nicotinamide adenine dinucleotide  (cytosol)
   Genes: BOH66_RS04560

16. 3-oxoacyl-[acyl-carrier-protein] synthase (n-C12:0) (3OAS120), EC 2.3.1.86
   Decanoyl-ACP (n-C10:0ACP) + H+ + Malonyl-[acyl-carrier protein] -> 3-Oxododecanoyl-[acyl-carrier protein] + Acyl carrier protein + CO2  (cytosol)
   Genes: BOH66_RS09625

17. 3-oxoacyl-[acyl-carrier-protein] reductase (n-C12:0) (3OAR120), EC 2.3.1.86
   3-Oxododecanoyl-[acyl-carrier protein] + H+ + Nicotinamide adenine dinucleotide phosphate - reduced <-> (R)-3-Hydroxydodecanoyl-[acyl-carrier protein] + Nicotinamide adenine dinucleotide phosphate  (cytosol)
   Genes: fabG or BOH66_RS04915 or BOH66_RS06240 or BOH66_RS16225 or WP_084201947.1

18. 3-hydroxyacyl-[acyl-carrier-protein] dehydratase (n-C12:0) (3HAD120), EC 4.2.1.59
   (R)-3-Hydroxydodecanoyl-[acyl-carrier protein] -> H2O + Trans-Dodec-2-enoyl-[acyl-carrier protein]  (cytosol)

19. Enoyl-[acyl-carrier-protein] reductase (NADH) (n-C12:0) (EAR120x), EC 2.3.1.-
   H+ + Nicotinamide adenine dinucleotide - reduced + Trans-Dodec-2-enoyl-[acyl-carrier protein] -> Dodecanoyl-ACP (n-C12:0ACP) + Nicotinamide adenine dinucleotide  (cytosol)
   Genes: BOH66_RS04560

20. 3-oxoacyl-[acyl-carrier-protein] synthase (n-C14:0) (3OAS140), EC 2.3.1.86
   Dodecanoyl-ACP (n-C12:0ACP) + H+ + Malonyl-[acyl-carrier protein] -> 3-Oxotetradecanoyl-[acyl-carrier protein] + Acyl carrier protein + CO2  (cytosol)
   Genes: BOH66_RS09625

21. 3-oxoacyl-[acyl-carrier-protein] reductase (n-C14:0) (3OAR140), EC 2.3.1.86
   3-Oxotetradecanoyl-[acyl-carrier protein] + H+ + Nicotinamide adenine dinucleotide phosphate - reduced <-> (R)-3-Hydroxytetradecanoyl-[acyl-carrier protein] + Nicotinamide adenine dinucleotide phosphate  (cytosol)
   Genes: fabG or BOH66_RS04915 or BOH66_RS06240 or BOH66_RS16225 or WP_084201947.1

22. 3-hydroxyacyl-[acyl-carrier-protein] dehydratase (n-C14:0) (3HAD140), EC 4.2.1.59
   (R)-3-Hydroxytetradecanoyl-[acyl-carrier protein] -> H2O + Trans-Tetradec-2-enoyl-[acyl-carrier protein]  (cytosol)

23. Enoyl-[acyl-carrier-protein] reductase (NADH) (n-C14:0) (EAR140x), EC 2.3.1.-
   H+ + Nicotinamide adenine dinucleotide - reduced + Trans-Tetradec-2-enoyl-[acyl-carrier protein] -> Myristoyl-ACP (n-C14:0ACP) + Nicotinamide adenine dinucleotide  (cytosol)
   Genes: BOH66_RS04560

24. 3-oxoacyl-[acyl-carrier-protein] synthase (n-C16:0) (3OAS160), EC 2.3.1.86
   H+ + Malonyl-[acyl-carrier protein] + Myristoyl-ACP (n-C14:0ACP) -> 3-Oxohexadecanoyl-[acyl-carrier protein] + Acyl carrier protein + CO2  (cytosol)
   Genes: BOH66_RS09625

25. 3-oxoacyl-[acyl-carrier-protein] reductase (n-C16:0) (3OAR160), EC 2.3.1.86
   3-Oxohexadecanoyl-[acyl-carrier protein] + H+ + Nicotinamide adenine dinucleotide phosphate - reduced <-> R-3-hydroxypalmitoyl-[acyl-carrier protein] + Nicotinamide adenine dinucleotide phosphate  (cytosol)
   Genes: fabG or BOH66_RS04915 or BOH66_RS06240 or BOH66_RS16225 or WP_084201947.1

26. 3-hydroxyacyl-[acyl-carrier-protein] dehydratase (n-C16:0) (3HAD160), EC 4.2.1.59
   R-3-hydroxypalmitoyl-[acyl-carrier protein] -> H2O + Trans-Hexadec-2-enoyl-[acyl-carrier protein]  (cytosol)

27. Enoyl-[acyl-carrier-protein] reductase (NADH) (n-C16:0) (EAR160x), EC 1.3.1.9
   H+ + Nicotinamide adenine dinucleotide - reduced + Trans-Hexadec-2-enoyl-[acyl-carrier protein] -> Nicotinamide adenine dinucleotide + Palmitoyl-ACP (n-C16:0ACP)  (cytosol)
   Genes: BOH66_RS04560

28. 3-oxoacyl-[acyl-carrier-protein] synthase (n-C18:0) (3OAS180), EC 2.3.1.41
   H+ + Malonyl-[acyl-carrier protein] + Palmitoyl-ACP (n-C16:0ACP) -> 3-Oxooctadecanoyl-[acyl-carrier protein] + Acyl carrier protein + CO2  (cytosol)
   Genes: BOH66_RS09625

29. 3-oxoacyl-[acyl-carrier-protein] reductase (n-C18:0) (3OAR180), EC 1.1.1.100
   3-Oxooctadecanoyl-[acyl-carrier protein] + H+ + Nicotinamide adenine dinucleotide phosphate - reduced <-> (R)-3-Hydroxyoctadecanoyl-[acyl-carrier protein] + Nicotinamide adenine dinucleotide phosphate  (cytosol)
   Genes: fabG or BOH66_RS04915 or BOH66_RS06240 or BOH66_RS16225 or WP_084201947.1

30. 3-hydroxyacyl-[acyl-carrier-protein] dehydratase (n-C18:0) (3HAD180), EC 4.2.1.61
   (R)-3-Hydroxyoctadecanoyl-[acyl-carrier protein] -> H2O + Trans-octadec-2-enoyl-[acyl-carrier protein]  (cytosol)

31. Enoyl-[acyl-carrier-protein] reductase (NADH) (n-C18:0) (EAR180x), EC 1.3.1.9
   H+ + Nicotinamide adenine dinucleotide - reduced + Trans-octadec-2-enoyl-[acyl-carrier protein] -> Nicotinamide adenine dinucleotide + Octadecanoyl-ACP (n-C18:0ACP)  (cytosol)
   Genes: BOH66_RS04560

32. Acyl-[acyl-carrier-protein] synthetase  (n-C18:0) (AACPS6), EC 6.2.1.20
   Acyl carrier protein + ATP + Octadecanoate (n-C18:0) -> AMP + Octadecanoyl-ACP (n-C18:0ACP) + Diphosphate  (cytosol)

33. Acyl-[acyl-carrier-protein] synthetase  (n-C10:0) (AACPS8), EC 6.2.1.20
   Acyl carrier protein + ATP + Decanoate (n-C10:0) -> AMP + Decanoyl-ACP (n-C10:0ACP) + Diphosphate  (cytosol)

34. Acyl-[acyl-carrier-protein] synthetase  (n-C8:0) (AACPS9), EC 6.2.1.
   Acyl carrier protein + ATP + Octanoate (n-C8:0) -> AMP + Octanoyl-ACP (n-C8:0ACP) + Diphosphate  (cytosol)

35. Trans-2-decenoyl-ACP isomerase (T2DECAI)
   Trans-Dec-2-enoyl-[acyl-carrier protein] <-> Cis-dec-3-enoyl-[acyl-carrier protein] (n-C10:1)  (cytosol)

36. 3-oxoacyl-[acyl-carrier-protein] synthase (n-C12:1) (3OAS121), EC 2.3.1.41
   Cis-dec-3-enoyl-[acyl-carrier protein] (n-C10:1) + H+ + Malonyl-[acyl-carrier protein] -> 3-oxo-cis-dodec-5-enoyl-[acyl-carrier protein] + Acyl carrier protein + CO2  (cytosol)
   Genes: BOH66_RS09625

37. 3-oxoacyl-[acyl-carrier-protein] reductase (n-C12:1) (3OAR121), EC 1.1.1.100
   3-oxo-cis-dodec-5-enoyl-[acyl-carrier protein] + H+ + Nicotinamide adenine dinucleotide phosphate - reduced -> (R)-3-hydroxy-cis-dodec-5-enoyl-[acyl-carrier protein] + Nicotinamide adenine dinucleotide phosphate  (cytosol)
   Genes: fabG or BOH66_RS04915 or BOH66_RS06240 or BOH66_RS16225 or WP_084201947.1

38. 3-hydroxyacyl-[acyl-carrier-protein] dehydratase (n-C12:1) (3HAD121), EC 4.2.1.61
   (R)-3-hydroxy-cis-dodec-5-enoyl-[acyl-carrier protein] -> H2O + Trans-3-cis-5-dodecenoyl-[acyl-carrier protein]  (cytosol)

39. Enoyl-[acyl-carrier-protein] reductase (NADH) (n-C12:1) (EAR121x), EC 1.3.1.9
   H+ + Nicotinamide adenine dinucleotide - reduced + Trans-3-cis-5-dodecenoyl-[acyl-carrier protein] -> Cis-dodec-5-enoyl-[acyl-carrier protein] (n-C12:1) + Nicotinamide adenine dinucleotide  (cytosol)
   Genes: BOH66_RS04560

40. 3-oxoacyl-[acyl-carrier-protein] synthase (n-C14:1) (3OAS141), EC 2.3.1.41
   Cis-dodec-5-enoyl-[acyl-carrier protein] (n-C12:1) + H+ + Malonyl-[acyl-carrier protein] -> 3-oxo-cis-myristol-7-eoyl-[acyl-carrier protein] + Acyl carrier protein + CO2  (cytosol)
   Genes: BOH66_RS09625

41. 3-oxoacyl-[acyl-carrier-protein] reductase (n-C14:1) (3OAR141), EC 1.1.1.100
   3-oxo-cis-myristol-7-eoyl-[acyl-carrier protein] + H+ + Nicotinamide adenine dinucleotide phosphate - reduced -> (R)-3-hydroxy-cis-myristol-7-eoyl-[acyl-carrier protein] + Nicotinamide adenine dinucleotide phosphate  (cytosol)
   Genes: fabG or BOH66_RS04915 or BOH66_RS06240 or BOH66_RS16225 or WP_084201947.1

42. 3-hydroxyacyl-[acyl-carrier-protein] dehydratase (n-C14:1) (3HAD141), EC 4.2.1.61
   (R)-3-hydroxy-cis-myristol-7-eoyl-[acyl-carrier protein] -> H2O + Trans-3-cis-7-myristoleoyl-[acyl-carrier protein]  (cytosol)

43. Enoyl-[acyl-carrier-protein] reductase (NADH) (n-C14:1) (EAR141x), EC 1.3.1.9
   H+ + Nicotinamide adenine dinucleotide - reduced + Trans-3-cis-7-myristoleoyl-[acyl-carrier protein] -> Nicotinamide adenine dinucleotide + Cis-tetradec-7-enoyl-[acyl-carrier protein] (n-C14:1)  (cytosol)
   Genes: BOH66_RS04560

44. 3-oxoacyl-[acyl-carrier-protein] synthase (n-C16:1) (3OAS161), EC 2.3.1.41
   H+ + Malonyl-[acyl-carrier protein] + Cis-tetradec-7-enoyl-[acyl-carrier protein] (n-C14:1) -> 3-oxo-cis-palm-9-eoyl-[acyl-carrier protein] + Acyl carrier protein + CO2  (cytosol)
   Genes: BOH66_RS09625

45. 3-oxoacyl-[acyl-carrier-protein] reductase (n-C16:1) (3OAR161), EC 1.1.1.100
   3-oxo-cis-palm-9-eoyl-[acyl-carrier protein] + H+ + Nicotinamide adenine dinucleotide phosphate - reduced -> (R)-3-hydroxy-cis-palm-9-eoyl-[acyl-carrier protein] + Nicotinamide adenine dinucleotide phosphate  (cytosol)
   Genes: fabG or BOH66_RS04915 or BOH66_RS06240 or BOH66_RS16225 or WP_084201947.1

46. 3-hydroxyacyl-[acyl-carrier-protein] dehydratase (n-C16:1) (3HAD161), EC 4.2.1.61
   (R)-3-hydroxy-cis-palm-9-eoyl-[acyl-carrier protein] -> H2O + Trans-3-cis-9-palmitoleoyl-[acyl-carrier protein]  (cytosol)

47. Enoyl-[acyl-carrier-protein] reductase (NADH) (n-C16:1) (EAR161x), EC 1.3.1.9
   H+ + Nicotinamide adenine dinucleotide - reduced + Trans-3-cis-9-palmitoleoyl-[acyl-carrier protein] -> Cis-hexadec-9-enoyl-[acyl-carrier protein] (n-C16:1) + Nicotinamide adenine dinucleotide  (cytosol)
   Genes: BOH66_RS04560

48. 3-oxoacyl-[acyl-carrier-protein] synthase (n-C18:1) (3OAS181), EC 2.3.1.179
   H+ + Cis-hexadec-9-enoyl-[acyl-carrier protein] (n-C16:1) + Malonyl-[acyl-carrier protein] -> 3-oxo-cis-vacc-11-enoyl-[acyl-carrier protein] + Acyl carrier protein + CO2  (cytosol)
   Genes: BOH66_RS09625

49. 3-oxoacyl-[acyl-carrier-protein] reductase (n-C18:1) (3OAR181), EC 1.1.1.100
   3-oxo-cis-vacc-11-enoyl-[acyl-carrier protein] + H+ + Nicotinamide adenine dinucleotide phosphate - reduced -> (R)-3-hydroxy-cis-vacc-11-enoyl-[acyl-carrier protein] + Nicotinamide adenine dinucleotide phosphate  (cytosol)
   Genes: fabG or BOH66_RS04915 or BOH66_RS06240 or BOH66_RS16225 or WP_084201947.1

50. 3-hydroxyacyl-[acyl-carrier-protein] dehydratase (n-C18:1) (3HAD181), EC 4.2.1.61
   (R)-3-hydroxy-cis-vacc-11-enoyl-[acyl-carrier protein] -> H2O + Trans-3-cis-11-vacceoyl-[acyl-carrier protein]  (cytosol)

51. Enoyl-[acyl-carrier-protein] reductase (NADH) (n-C18:1) (EAR181x), EC 1.3.1.9
   H+ + Nicotinamide adenine dinucleotide - reduced + Trans-3-cis-11-vacceoyl-[acyl-carrier protein] -> Nicotinamide adenine dinucleotide + Cis-octadec-11-enoyl-[acyl-carrier protein] (n-C18:1)  (cytosol)
   Genes: BOH66_RS04560

52. D-alanine-D-alanine ligase (reversible) (ALAALAr), EC 6.3.2.4
   2 D-Alanine + ATP <-> ADP + D-Alanyl-D-alanine + H+ + Phosphate  (cytosol)
   Genes: BOH66_RS08665

53. UDP-N-acetylmuramoyl-L-alanyl-D-glutamyl-meso-2,6-diaminopimeloyl-D-alanyl-D-alanine synthetase (UGMDDS), EC 6.3.2.10
   D-Alanyl-D-alanine + ATP + UDP-N-acetylmuramoyl-L-alanyl-D-gamma-glutamyl-meso-2,6-diaminopimelate -> ADP + H+ + Phosphate + UDP-N-acetylmuramoyl-L-alanyl-D-glutamyl-meso-2,6-diaminopimeloyl-D-alanyl-D-alanine  (cytosol)
   Genes: BOH66_RS11030

54. Phospho-N-acetylmuramoyl-pentapeptide-transferase (meso-2,6-diaminopimelate) (PAPPT3), EC 2.7.8.13
   Undecaprenyl phosphate + UDP-N-acetylmuramoyl-L-alanyl-D-glutamyl-meso-2,6-diaminopimeloyl-D-alanyl-D-alanine -> Undecaprenyl-diphospho-N-acetylmuramoyl-L-alanyl-D-glutamyl-meso-2,6-diaminopimeloyl-D-alanyl-D-alanine + UMP  (cytosol)
   Genes: mraY

55. UDP-N-acetylglucosamine-N-acetylmuramyl-(pentapeptide)pyrophosphoryl-undecaprenol N-acetylglucosamine transferase (UAGPT3), EC 2.4.1.227
   UDP-N-acetyl-D-glucosamine + Undecaprenyl-diphospho-N-acetylmuramoyl-L-alanyl-D-glutamyl-meso-2,6-diaminopimeloyl-D-alanyl-D-alanine -> H+ + Undecaprenyl-diphospho-N-acetylmuramoyl-(N-acetylglucosamine)-L-ala-D-glu-meso-2,6-diaminopimeloyl-D-ala-D-ala + UDP  (cytosol)
   Genes: WP_084202016.1

56. Ethanolamine ammonia-lyase (ETHAAL), EC 4.3.1.7
   Ethanolamine -> Acetaldehyde + Ammonium  (cytosol)

57. Fatty-acid-CoA ligase (decanoate transport via vectoral Co-A coupling) (FACOAL100t2pp)
   ATP [cytosol] + Coenzyme A [cytosol] + Decanoate (n-C10:0) [periplasm] + H+ [periplasm] -> AMP [cytosol] + Decanoyl-CoA (n-C10:0CoA) [cytosol] + H+ [cytosol] + Diphosphate [cytosol]
   Genes: BOH66_RS06095 or BOH66_RS08975

58. Fatty-acid-CoA thioesterase (decanoate) (FACOAE100), EC 3.1.2.2
   Decanoyl-CoA (n-C10:0CoA) + H2O -> Coenzyme A + Decanoate (n-C10:0) + H+  (cytosol)
   Genes: WP_076690692.1

59. Fatty-acid-CoA ligase (dodecanoate transport via vectoral Co-A coupling) (FACOAL120t2pp)
   ATP [cytosol] + Coenzyme A [cytosol] + Dodecanoate (n-C12:0) [periplasm] + H+ [periplasm] -> AMP [cytosol] + Dodecanoyl-CoA (n-C12:0CoA) [cytosol] + H+ [cytosol] + Diphosphate [cytosol]
   Genes: BOH66_RS06095 or BOH66_RS08975

60. Fatty-acid-CoA thioesterase (dodecanoate) (FACOAE120), EC 3.1.2.2
   Dodecanoyl-CoA (n-C12:0CoA) + H2O -> Coenzyme A + Dodecanoate (n-C12:0) + H+  (cytosol)
   Genes: WP_076690692.1

61. Fatty-acid-CoA ligase (tetradecanoate transport via vectoral Co-A coupling) (FACOAL140t2pp)
   ATP [cytosol] + Coenzyme A [cytosol] + H+ [periplasm] + Tetradecanoate (n-C14:0) [periplasm] -> AMP [cytosol] + H+ [cytosol] + Diphosphate [cytosol] + Tetradecanoyl-CoA (n-C14:0CoA) [cytosol]
   Genes: BOH66_RS06095 or BOH66_RS08975

62. Fatty-acid-CoA thioesterase (tetradecanoate) (FACOAE140), EC 3.1.2.2
   H2O + Tetradecanoyl-CoA (n-C14:0CoA) -> Coenzyme A + H+ + Tetradecanoate (n-C14:0)  (cytosol)
   Genes: WP_076690692.1

63. Fatty-acid-CoA ligase (tetradecenoate transport via vectoral Co-A coupling) (FACOAL141t2pp)
   ATP [cytosol] + Coenzyme A [cytosol] + H+ [periplasm] + Tetradecenoate (n-C14:1) [periplasm] -> AMP [cytosol] + H+ [cytosol] + Diphosphate [cytosol] + Tetradecenoyl-CoA (n-C14:1CoA) [cytosol]
   Genes: BOH66_RS08975

64. Fatty-acid-CoA ligase (hexadecanoate transport via vectoral Co-A coupling) (FACOAL160t2pp)
   ATP [cytosol] + Coenzyme A [cytosol] + H+ [periplasm] + Hexadecanoate (n-C16:0) [periplasm] -> AMP [cytosol] + H+ [cytosol] + Palmitoyl-CoA (n-C16:0CoA) [cytosol] + Diphosphate [cytosol]
   Genes: BOH66_RS06095 or BOH66_RS08975

65. Fatty-acid-CoA thioesterase (hexadecanoate) (FACOAE160), EC 3.1.2.22
   H2O + Palmitoyl-CoA (n-C16:0CoA) -> Coenzyme A + H+ + Hexadecanoate (n-C16:0)  (cytosol)
   Genes: WP_076690692.1

66. Fatty-acid-CoA ligase (hexadecenoate transport via vectoral Co-A coupling) (FACOAL161t2pp)
   ATP [cytosol] + Coenzyme A [cytosol] + H+ [periplasm] + Hexadecenoate (n-C16:1) [periplasm] -> AMP [cytosol] + H+ [cytosol] + Hexadecenoyl-CoA (n-C16:1CoA) [cytosol] + Diphosphate [cytosol]
   Genes: BOH66_RS08975

67. Fatty-acid-CoA thioesterase (hexadecenoate) (FACOAE161)
   H2O + Hexadecenoyl-CoA (n-C16:1CoA) -> Coenzyme A + H+ + Hexadecenoate (n-C16:1)  (cytosol)
   Genes: WP_076690692.1

68. Fatty-acid-CoA ligase (octadecanoate transport via vectoral Co-A coupling) (FACOAL180t2pp)
   ATP [cytosol] + Coenzyme A [cytosol] + H+ [periplasm] + Octadecanoate (n-C18:0) [periplasm] -> AMP [cytosol] + H+ [cytosol] + Diphosphate [cytosol] + Stearoyl-CoA (n-C18:0CoA) [cytosol]
   Genes: BOH66_RS08975

69. Fatty-acid-CoA thioesterase (octadecanoate) (FACOAE180), EC 3.1.2.2
   H2O + Stearoyl-CoA (n-C18:0CoA) -> Coenzyme A + H+ + Octadecanoate (n-C18:0)  (cytosol)
   Genes: WP_076690692.1

70. Fatty-acid-CoA ligase (octadecenoate transport via vectoral Co-A coupling) (FACOAL181t2pp)
   ATP [cytosol] + Coenzyme A [cytosol] + H+ [periplasm] + Octadecenoate (n-C18:1) [periplasm] -> AMP [cytosol] + H+ [cytosol] + Octadecenoyl-CoA (n-C18:1CoA) [cytosol] + Diphosphate [cytosol]
   Genes: BOH66_RS08975

71. Fatty-acid-CoA thioesterase (octadecenoate) (FACOAE181)
   H2O + Octadecenoyl-CoA (n-C18:1CoA) -> Coenzyme A + H+ + Octadecenoate (n-C18:1)  (cytosol)
   Genes: WP_076690692.1

72. Fatty-acid-CoA ligase (hexanoate transport via vectoral Co-A coupling) (FACOAL60t2pp)
   ATP [cytosol] + Coenzyme A [cytosol] + H+ [periplasm] + Hexanoate (n-C6:0) [periplasm] -> AMP [cytosol] + H+ [cytosol] + Hexanoyl-CoA (n-C6:0CoA) [cytosol] + Diphosphate [cytosol]
   Genes: BOH66_RS06095 or BOH66_RS08975

73. Fatty-acid-CoA thioesterase (hexanoate) (FACOAE60)
   H2O + Hexanoyl-CoA (n-C6:0CoA) -> Coenzyme A + H+ + Hexanoate (n-C6:0)  (cytosol)
   Genes: WP_076690692.1

74. Fatty-acid-CoA ligase (octanoate transport via vectoral Co-A coupling) (FACOAL80t2pp)
   ATP [cytosol] + Coenzyme A [cytosol] + H+ [periplasm] + Octanoate (n-C8:0) [periplasm] -> AMP [cytosol] + H+ [cytosol] + Octanoyl-CoA (n-C8:0CoA) [cytosol] + Diphosphate [cytosol]
   Genes: BOH66_RS06095 or BOH66_RS08975

75. Fatty-acid-CoA thioesterase (octanoate) (FACOAE80)
   H2O + Octanoyl-CoA (n-C8:0CoA) -> Coenzyme A + H+ + Octanoate (n-C8:0)  (cytosol)
   Genes: WP_076690692.1

76. Glucosamine-1-phosphate N-acetyltransferase (G1PACT), EC 2.3.1.157
   Acetyl-CoA + D-Glucosamine 1-phosphate -> N-Acetyl-D-glucosamine 1-phosphate + Coenzyme A + H+  (cytosol)
   Genes: glmU

77. UDP-N-acetylglucosamine diphosphorylase (UAGDP), EC 2.7.7.23
   N-Acetyl-D-glucosamine 1-phosphate + H+ + UTP -> Diphosphate + UDP-N-acetyl-D-glucosamine  (cytosol)
   Genes: glmU

78. UDP-N-acetylglucosamine 1-carboxyvinyltransferase (UAGCVT), EC 2.5.1.7
   Phosphoenolpyruvate + UDP-N-acetyl-D-glucosamine -> Phosphate + UDP-N-acetyl-3-O-(1-carboxyvinyl)-D-glucosamine  (cytosol)
   Genes: murA

79. UDP-N-acetylenolpyruvoylglucosamine reductase (UAPGR), EC 1.3.1.98
   H+ + Nicotinamide adenine dinucleotide phosphate - reduced + UDP-N-acetyl-3-O-(1-carboxyvinyl)-D-glucosamine -> Nicotinamide adenine dinucleotide phosphate + UDP-N-acetylmuramate  (cytosol)
   Genes: BOH66_RS04415

80. UDP-N-acetylmuramoyl-L-alanine synthetase (UAMAS), EC 6.3.2.8
   L-Alanine + ATP + UDP-N-acetylmuramate -> ADP + H+ + Phosphate + UDP-N-acetylmuramoyl-L-alanine  (cytosol)
   Genes: murC

81. UDP-N-acetylmuramoyl-L-alanyl-D-glutamate synthetase (UAMAGS), EC 6.3.2.9
   ATP + D-Glutamate + UDP-N-acetylmuramoyl-L-alanine -> ADP + H+ + Phosphate + UDP-N-acetylmuramoyl-L-alanyl-D-glutamate  (cytosol)
   Genes: WP_084202017.1

82. UDP-N-acetylmuramoyl-L-alanyl-D-glutamyl-meso-2,6-diaminopimelate synthetase (UAAGDS), EC 6.3.2.13
   Meso-2,6-Diaminoheptanedioate + ATP + UDP-N-acetylmuramoyl-L-alanyl-D-glutamate -> ADP + H+ + Phosphate + UDP-N-acetylmuramoyl-L-alanyl-D-gamma-glutamyl-meso-2,6-diaminopimelate  (cytosol)
   Genes: BOH66_RS12175

83. Alpha-D-glucose cytidylyltransferase (G1PCTYT), EC 2.7.7.33
   CTP + D-Glucose 1-phosphate + H+ <-> Diphosphate + CDP-glucose  (cytosol)

84. CDP glucose 4 6 dehydratase (CDPGLC46DH), EC 4.2.1.45
   CDP-glucose -> H2O + CDP-4-dehydro-6-deoxy-D-glucose  (cytosol)

85. CDP 4 dehydro 6 deoxyglucose reductase (CDP4D6DGLCRx)
   H+ + Nicotinamide adenine dinucleotide - reduced + CDP-4-dehydro-6-deoxy-D-glucose -> H2O + Nicotinamide adenine dinucleotide + CDP-4-dehydro-3-6-dideoxy-D-glucose  (cytosol)

86. CDP abequose synthase (CDPABEQS)
   H+ + Nicotinamide adenine dinucleotide - reduced + CDP-4-dehydro-3-6-dideoxy-D-glucose -> Nicotinamide adenine dinucleotide + CDP-abequose  (cytosol)

87. Abequosyl transferase (UDCPAT)
   CDP-abequose + Undecaprenyl diphosphate galactose-rhamnose-mannose -> CDP + H+ + Undecaprenyl diphosphate galactose-rhamnose-mannose-abequose  (cytosol)

88. O-antigen Acetyl-Transferase (OACT)
   Acetyl-CoA + Undecaprenyl diphosphate galactose-rhamnose-mannose-abequose -> Coenzyme A + Undecaprenyl diphosphate galactose-rhamnose-mannose-abequose-acetyl  (cytosol)

89. Glucose-1-phosphate thymidylyltransferase (G1PTT), EC 2.7.7.24
   DTTP + D-Glucose 1-phosphate + H+ -> DTDPglucose + Diphosphate  (cytosol)
   Genes: rfbA or WP_084202047.1

90. DTDPglucose 4,6-dehydratase (TDPGDH), EC 4.2.1.46
   DTDPglucose -> DTDP-4-dehydro-6-deoxy-D-glucose + H2O  (cytosol)
   Genes: rfbB or WP_084202036.1

91. DTDP-4-dehydrorhamnose 3,5-epimerase (TDPDRE), EC 5.1.3.13
   DTDP-4-dehydro-6-deoxy-D-glucose -> DTDP-4-dehydro-6-deoxy-L-mannose  (cytosol)

92. DTDP-4-dehydrorhamnose reductase (TDPDRR), EC 1.1.1.133
   DTDP-4-dehydro-6-deoxy-L-mannose + H+ + Nicotinamide adenine dinucleotide phosphate - reduced -> DTDP-L-rhamnose + Nicotinamide adenine dinucleotide phosphate  (cytosol)
   Genes: BOH66_RS12850

93. Rhamnosyl transferase (UDCPRT)
   DTDP-L-rhamnose + Undecaprenyl diphosphate galactose -> DTDP + H+ + Undecaprenyl diphosphate galactose-rhamnose  (cytosol)

94. Mannosyl transferase (UDCPMT)
   GDP-D-mannose + Undecaprenyl diphosphate galactose-rhamnose -> GDP + H+ + Undecaprenyl diphosphate galactose-rhamnose-mannose  (cytosol)

95. UTP-glucose-1-phosphate uridylyltransferase (irreversible) (GALUi), EC 2.7.7.9
   D-Glucose 1-phosphate + H+ + UTP -> Diphosphate + UDPglucose  (cytosol)
   Genes: galU

96. UDPglucose 6-dehydrogenase (UDPGD), EC 1.1.1.22
   H2O + 2 Nicotinamide adenine dinucleotide + UDPglucose -> 3 H+ + 2 Nicotinamide adenine dinucleotide - reduced + UDP-D-glucuronate  (cytosol)
   Genes: BOH66_RS13945

97. Glutamine-fructose-6-phosphate transaminase (GF6PTA), EC 2.6.1.16
   D-Fructose 6-phosphate + L-Glutamine -> D-Glucosamine 6-phosphate + L-Glutamate  (cytosol)
   Genes: glmS or BOH66_RS14790

98. Phosphoglucosamine mutase (PGAMT), EC 5.4.2.10
   D-Glucosamine 1-phosphate <-> D-Glucosamine 6-phosphate  (cytosol)
   Genes: pgm

99. Glutamate racemase (GLUR), EC 5.1.1.3
   D-Glutamate <-> L-Glutamate  (cytosol)
   Genes: WP_076692160.1

100. Mannose-1-phosphate guanylyltransferase (GDP) (MAN1PT2), EC 2.7.7.22
   GDP + H+ + D-Mannose 1-phosphate -> GDP-D-mannose + Phosphate  (cytosol)
   Genes: BOH66_RS02970 or BOH66_RS13145

101. Myo-inositol 1-phosphatase (MI1PP), EC 3.1.3.25
   H2O + 1D-myo-Inositol 1-phosphate -> Myo-Inositol + Phosphate  (cytosol)
   Genes: BOH66_RS04340 or BOH66_RS08040

102. Undecaprenyl-diphosphatase (UDCPDP)
   H2O + Undecaprenyl diphosphate -> H+ + Phosphate + Undecaprenyl phosphate  (cytosol)
   Genes: BOH66_RS10435

103. Undecaprenol-phosphate galactosephosphotransferase (UDCPGT)
   2 H+ + Undecaprenyl phosphate + UDPgalactose -> UMP + Undecaprenyl diphosphate galactose  (cytosol)

Genes: fabG, BOH66_RS04915, BOH66_RS06240, BOH66_RS16225, WP_084201947.1, BOH66_RS09625, BOH66_RS08665, BOH66_RS04560, WP_076690692.1, BOH66_RS06095, BOH66_RS08975, glmU, rfbA, WP_084202047.1, galU, glmS, BOH66_RS14790, WP_076692160.1, BOH66_RS02970, BOH66_RS13145, BOH66_RS04340, BOH66_RS08040, mraY, pgm, BOH66_RS12850, rfbB, WP_084202036.1, BOH66_RS12175, murA, WP_084202016.1, WP_084202017.1, murC, BOH66_RS04415, BOH66_RS10435, BOH66_RS13945, BOH66_RS11030